Organism: Populus trichocarpa
Source: MapMan bin assignment (PLAZA 5.0)

Genes assigned to this bin (1):
- LOC7460108 (structural maintenance of chromosomes protein 3)

MapMan bin: Cell cycle organisation > mitosis and meiosis > sister chromatid separation > cohesin regulator complex > component SMC3/TTN7
Identifier: 13.3.4.1.2
Parent bin: Cell cycle organisation > mitosis and meiosis > sister chromatid separation > cohesin regulator complex
